Organism: Sulfurimicrobium lacus. Proteins placed by automatic annotation (unreviewed entries).

Member: 6-carboxytetrahydropterin synthase (EC 4.1.2.50). Genes: SKTS_31900 (A0A6F8VF51)
  7,8-dihydroneopterin 3'-triphosphate + H2O = 6-carboxy-5,6,7,8-tetrahydropterin + triphosphate + acetaldehyde + 2 H(+) [RHEA:27966]
Member: 7-carboxy-7-deazaguanine synthase (EC 4.3.99.3). Genes: queE (SKTS_07010, A0A6F8VAN2)
  6-carboxy-5,6,7,8-tetrahydropterin + H(+) = 7-carboxy-7-carbaguanine + NH4(+) [RHEA:27974]
Member: 7-cyano-7-deazaguanine synthase (EC 6.3.4.20). Genes: queC (SKTS_07020, A0A6F8V9Z0)
  7-carboxy-7-carbaguanine + NH4(+) + 2 ATP = 7-cyano-7-carbaguanine + 2 AMP + 2 diphosphate + 2 H(+) [RHEA:27982]

Pathway: 7-cyano-7-deazaguanine biosynthesis (purine metabolism) in Sulfurimicrobium lacus.
